One subsystem of EMBL GEMs Oscillochloris trichoides DG 6, a genome-scale metabolic model of Oscillochloris trichoides DG 6: 10 reactions and 7 genes.
The model file names no subsystems; reactions are grouped by the subsystem or pathway that their identifiers have in BiGG, VMH, KEGG or MetaCyc, so a group may be only a fragment of its pathway.

1. Arginase, EC 3.5.3.1
   L-Arginine + H2O -> Urea + L Ornithine  (cytosol)
   Genes: WP_006563253.1

2. Ornithine carbamoyltransferase, EC 2.1.3.3
   Carbamoyl phosphate + L Ornithine <-> L-Citrulline + H+ + Phosphate  (cytosol)
   Genes: WP_006563383.1

3. Ornithine transacetylase, EC 2.3.1.35
   N2-Acetyl-L-ornithine + L-Glutamate <-> N-Acetyl-L-glutamate + L Ornithine  (cytosol)
   Genes: WP_044201105.1

4. Dihydroxy acid dehydratase  2 3 dihydroxy 3 methylpentanoate
   (R)-2,3-Dihydroxy-3-methylpentanoate -> H2O + R 2 Oxo 3 methylpentanoate  (cytosol)
   Genes: WP_006560907.1

5. Isoleucine dehydrogenase, EC 1.4.1.20, 1.4.1.9
   H2O + L-Isoleucine + NAD+ <-> H+ + NADH + Ammonium + R 2 Oxo 3 methylpentanoate  (cytosol)

6. Imidazoleglycerol phosphate dehydratase, EC 4.2.1.19
   D-erythro-1-(Imidazol-4-yl)glycerol 3-phosphate + H+ -> H2O + 3-(Imidazol-4-yl)-2-oxopropyl phosphate  (cytosol)
   Genes: WP_006563635.1

7. Histidinol phosphate transaminase, EC 2.6.1.9
   L-Glutamate + 3-(Imidazol-4-yl)-2-oxopropyl phosphate -> 2-Oxoglutarate + H+ + L-Histidinol phosphate  (cytosol)
   Genes: WP_006561623.1

8. Methylmalonate semialdehyde dehydrogenase  acylating
   CoA + NAD+ + S Methylmalonate semialdehyde -> CO2 + NADH + Propanoyl-CoA  (cytosol)

9. Phosphoribosyl AMP cyclohydrolase, EC 3.5.4.19
   H+ + H2O + 1-(5-Phosphoribosyl)-AMP -> 1-(5-Phosphoribosyl)-5-[(5-phosphoribosylamino)methylideneamino]imidazole-4-carboxamide  (cytosol)
   Genes: WP_006560777.1

10. O succinylhomoserine lyase  methanethiol, EC 4.2.99.9
   O-Succinyl-L-homoserine + Methanethiol -> H+ + L-Methionine + Succinate  (cytosol)

Genes: WP_006563253.1, WP_006560907.1, WP_006561623.1, WP_006563635.1, WP_006563383.1, WP_044201105.1, WP_006560777.1

Subsystem: Amino acids and related molecules